TCA cycle in senescence
Organism: Canis familiaris. WikiPathways WP5050.
This pathway was inferred from Homo sapiens pathway WP5050.gpml (WP5050_r124734) with a 90.0% conversion rate.
Classified as: cellular senescence pathway; citric acid cycle pathway; classic metabolic pathway

Pyruvate dehydrogenase (PDH) is a central enzyme in relation to the TCA cycle, as it converts pyruvate into acetyl-CoA. Its activity favours TCA cycle activity. PDH is downregulated by PDH kinase (PDK) and upregulated by PDH phosphatase (PDP). PDK and PDP are respectively down and upregulated in OIS, in particular in the case of the oncogene BRAFV600E (James et al., 2015; Wiley & Campisi, 2016). Due to these regulatory mechanisms, PDH is a crucial mediator of OIS for TCA activity.

Malic enzyme (ME) is another crucial enzyme in the TCA cycle. There appears to be a reciprocal regulation between p53 and ME, mediated through AMPK activation. Downregulation of ME leads to p53-mediated induction of senescence, while upregulation can suppress it (Jiang et al., 2013; Wiley & Campisi, 2016). Because ME uses NAD+/NADP+ and produces NADH/NADPH, downregulation of the enzyme also affects NADPH-dependent mechanisms, including antioxidant defenses. This in turn can cause accumulation of reactive oxygen species (ROS), which activate p53 through AMPK and cause senescence (Wiley & Campisi, 2016).

In OIS, accumulation of TCA intermediates has been observed, including alpha-ketoglutarate, citrate and malate (Kaplon et al., 2013). Further research showed that increased alpha-ketoglutarate has an effect on transcriptional regulation (Salama et al., 2014).

Lipids are also part of the input of the TCA cycle, and fatty acid oxidation has been observed to increase in OIS (Sabbatinelli et al., 2019).

Malate dehydrogenase (MDH1) also plays an important role in the TCA cycle and is part of the malate-aspartate shuttle. Lower levels of the enzyme were observed in DNA-damage induced and proliferative exhaustion-induced senescent cells. Downregulation of MDH1 also affects the NAD+/NADH ratio, known to be related to senescence. Other enzymes of the malate-aspartate shuttle also affect this ratio, such as the aspartate aminotransferase (GOT1). Factors influencing NAD metabolism in senescence have been addressed in more details in https://www.wikipathways.org/index.php/Pathway:WP5046

Steps of the pathway:
- BRAF stimulates [Oncogene induced senescence]
- [Oncogene induced senescence] stimulates PDP2 (PMID 29608137, 23791173)
- [Oncogene induced senescence] inhibits PDK1 (PMID 29608137, 23791173)
- [Oncogene induced senescence] stimulates [Fatty acid oxidation]
- PDP2 stimulates PDHA1
- PDK1 inhibits PDHA1
- [Fatty acid oxidation] stimulates [TCA cycle]
- [TCA cycle] stimulates alpha-ketoglutarate (Accumulation of alpha-ketoglutarate has been observed in OIS, as well as other TCA intermediates.)
- alpha-ketoglutarate stimulates Transcriptional regulation (Alpha-ketoglutarate has been shown to affect transcriptional regulation in OIS.; PMID 24449267)
- Glucose is converted to Pyruvate (dashed line)
- Pyruvate is converted to Acetyl-CoA + NADH (catalysed by PDHA1)
- Acetyl-CoA stimulates [TCA cycle]
- Fumarate is converted to Malate (catalysed by FH)
- Malate is converted to Pyruvate + (NADH, NADPH) (catalysed by (ME2, ME1))
- Malate is converted to Oxaloacetate (catalysed by MDH1)
- Lipids stimulates [Fatty acid oxidation]
- MDH1 stimulates NAD+/NADH ratio (MDH1 depletion appears to lower NAD+/NADH ratio and induce senescence in fibroblasts (Wiley and Campisi, 2016); PMID 27304503)
- NAD+/NADH ratio inhibits AMPK
- AMPK stimulates TP53 (PMID 23334421)
- TP53 stimulates [Oncogene induced senescence]
- TP53 inhibits (ME2, ME1) (PMID 23334421)
- (ME2, ME1) inhibits AMPK (PMID 23334421)
- NADPH stimulates Glucose consumption; Lipid synthesis; Glutaminolysis ([Antioxidant defenses])
- AOA inhibits GOT1 (PMID 27304503)
- GOT1 stimulates NAD+/NADH ratio (Inhibition of GOT1 also lowers the ratio and induces senescence (Wiley and Campisi, 2016); PMID 27304503)
- [Antioxidant defenses] inhibits ROS
- ROS stimulates AMPK

Gene products (10): FH, BRAF, TP53, MDH1, PDHA1, ME2, GOT1, PDP2, PDK1, ME1

Small molecules: ROS (CHEBI:26523), AOA (CHEBI:40823), NADH (CHEBI:16908), alpha-ketoglutarate (CHEBI:16810), Acetyl-CoA (HMDB01206), Oxaloacetate (CHEBI:30744), NADP+ (CHEBI:18009), Glucose (CHEBI:17234), Pyruvate (CHEBI:15361), Lipids (CHEBI:18059), Fumarate (CHEBI:29806), Malate (CHEBI:30797), NAD+ (CHEBI:15846), NADPH (HMDB00221)

Linked pathways: Antioxidant defenses; Oncogene induced senescence; Fatty acid oxidation; TCA cycle; Glycolysis
Notes on components:
- NADPH: Mitochondrial NADPH
References:
- Wiley CD et al. (2016) From Ancient Pathways to Aging Cells-Connecting Metabolism and Cellular Senescence. Cell Metab. PMID 27304503
- Olenchock BA et al. (2013) Pyruvate as a pivot point for oncogene-induced senescence. Cell. PMID 23791173
- Kaplon J et al. (2013) A key role for mitochondrial gatekeeper pyruvate dehydrogenase in oncogene-induced senescence. Nature. PMID 23685455
- Salama R et al. (2014) Cellular senescence and its effector programs. Genes Dev. PMID 24449267
- Herranz N et al. (2018) Mechanisms and functions of cellular senescence. J Clin Invest. PMID 29608137
- Jiang P et al. (2013) Reciprocal regulation of p53 and malic enzymes modulates metabolism and senescence. Nature. PMID 23334421